9601 (GEMsforTrophicLevels): Ether lipid metabolism
Organism: Pongo abelii
16 reactions and 47 genes.

reaction | equation | compartment | EC | gene rule | PMID
HMR_0703 | 2 H+ + 2 NADPH + palmitoyl-CoA → CoA + hexadecanol + 2 NADP+ | peroxisome | 1.2.1.2 | FAR1 or FAR2 | 15220348
HMR_0706 | 1-palmitoyl-dihydroxyacetone-phosphate + hexadecanol → GO3P + H+ + palmitate | peroxisome | 2.3.1.42 | GNPAT | 10215861, 10692424, 10415121
HMR_0705 | DHAP + palmitoyl-CoA → 1-palmitoyl-dihydroxyacetone-phosphate + CoA | peroxisome | 2.3.1.42 | GNPAT | 10215861, 9536089, 11237722, 8186247
HMR_0708 | GO3P + H+ + NADPH → 1-hexadecylglycerol-3-phosphate + NADP+ | cytosol | 2.3.1.42 | GNPAT | 2335525
HMR_7598 | 2-acyl-1-alkyl-sn-glycero-3-phosphate + H2O → 1-alkyl-2-acylglycerol + Pi | cytosol | 3.1.3.4 | PLPPR4 or PLPP3 or PLPP4 or LPIN2 or PLPP2 or PLPPR3 or ENSPPYG00000009578 or LPIN3 or LPIN1 or PLPP1 or PLPP5 | -
HMR_7600 | 1-alkyl-2-acylglycerol + CDP-choline → 1-radyl-2-acyl-sn-glycero-3-phosphocholine + CMP + H+ | cytosol | 2.7.8.2 | CEPT1 or CHPT1 | -
HMR_7615 | 1-radyl-2-acyl-sn-glycero-3-phosphocholine + H2O → 1-organyl-2-lyso-sn-glycero-3-phosphocholine + H+ + fatty acid pool | cytosol | 3.1.1.4 | PLA2G4A or PLA2G2C or PLA2G2F or PLA2G2D or PLA2G5 or PLA2G2A or PLA2G2E or PLA2G12B or ENSPPYG00000004101 or PLA2G1B or PLA2G4B or PLA2G4E or PLA2G4D or PLA2G4F or ENSPPYG00000007126 or PLA2G4C or PLA2G3 or PLA2G6 or PLB1 or PLA2G12A | -
HMR_7614 | 1-organyl-2-lyso-sn-glycero-3-phosphocholine + acyl-CoA pool → 1-radyl-2-acyl-sn-glycero-3-phosphocholine + CoA | cytosol | 2.3.1.23 | LPCAT3 or LPCAT4 or LPCAT2 or LPCAT1 | -
HMR_7604 | 1-alkenyl-2-acylglycerol + CDP-ethanolamine ⇌ CMP + H+ + O-1-alk-1-enyl-2-acyl-sn-glycero-3-phosphoethanolamine | cytosol | 2.7.8.1 | CEPT1 or ENSPPYG00000012580 | -
HMR_7603 | H2O + O-1-alk-1-enyl-2-acyl-sn-glycero-3-phosphoethanolamine → 1-(1-alkenyl)-sn-glycero-3-phosphoethanolamine + H+ + fatty acid pool | cytosol | 3.1.1.4 | PLA2G4A or PLA2G2C or PLA2G2F or PLA2G2D or PLA2G5 or PLA2G2A or PLA2G2E or PLA2G12B or ENSPPYG00000004101 or PLA2G1B or PLA2G4B or PLA2G4E or PLA2G4D or PLA2G4F or ENSPPYG00000007126 or PLA2G4C or PLA2G3 or PLA2G6 or PLB1 or PLA2G12A | -
HMR_7602 | 1-(1-alkenyl)-sn-glycero-3-phosphoethanolamine + acyl-CoA pool → CoA + O-1-alk-1-enyl-2-acyl-sn-glycero-3-phosphoethanolamine | cytosol | 2.3.1.23 | LPCAT3 or LPCAT4 or LPCAT2 or LPCAT1 | -
HMR_7605 | H2O + O-1-alk-1-enyl-2-acyl-sn-glycero-3-phosphoethanolamine → 2-acyl-1-(1-alkenyl)-sn-glycero-3-phosphate + ethanolamine + H+ | cytosol | 3.1.4.4 | PLD4 or PLD2 or PLD3 or PLD1 | -
HMR_7606 | 1-(1-alkenyl)-sn-glycero-3-phosphoethanolamine + H2O → 1-(1-alkenyl)-sn-glycerol + ethanolamine-phosphate + H+ | cytosol | 3.1.4.38 | ENPP6 | -
HMR_7607 | 1-(1-alkenyl)-sn-glycero-3-phosphoethanolamine + H+ + H2O → 1-(1-alkenyl)-sn-glycero-3-phosphate + ethanolamine | cytosol | 3.1.4.39 | ENPP2 | -
HMR_7610 | 1-alkyl-2-acetyl-sn-glycerol + CDP-choline ⇌ 2-acetyl-1-alkyl-sn-glycero-3-phosphocholine + CMP + H+ | cytosol | 2.7.8.2 | CEPT1 or CHPT1 | -
fatty acyl-CoA reduction | 2 H+ + 2 NADPH + acyl-CoA pool → CoA + 2 NADP+ + Hydroxy Alkyl Chain | peroxisome | - | FAR1 or FAR2 | -